Organism: Bombilactobacillus mellis. Proteins placed by automatic annotation (unreviewed entries).

Sub-pathway: 1,4-dihydroxy-2-naphthoate from chorismate
Step 5 of 7: o-succinylbenzoate--CoA ligase (EC 6.2.1.26). Genes: menE (JG29_01850, A0A0F4L0N4)
  2-succinylbenzoate + ATP + CoA = 2-succinylbenzoyl-CoA + AMP + diphosphate [RHEA:17009]
Step 6 of 7: 1,4-dihydroxy-2-naphthoyl-CoA synthase (EC 4.1.3.36). Genes: menB (JG29_01860, A0A0F4KX18)
  2-succinylbenzoyl-CoA + H(+) = 1,4-dihydroxy-2-naphthoyl-CoA + H2O [RHEA:26562]

Pathway: 1,4-dihydroxy-2-naphthoate biosynthesis (quinol/quinone metabolism) in Bombilactobacillus mellis.
